A KEGG organism pathway
Organism: Spirosoma endbachense (Prokaryotes > Bacteria > Bacteroidota > Spirosoma)
Projected from a reference pathway through KEGG orthologs, so not all of it need apply to this organism.

## Reactions
  alpha-Aminopropiononitrile => Alanine. alpha-Aminopropiononitrile + 2 H2O <=> Alanine + Ammonia (R03542, EC 3.5.5.1). Catalysed by nitrilase: GJR95_23500, GJR95_33280.
  gamma-Amino-gamma-cyanobutanoate => Glutamate. gamma-Amino-gamma-cyanobutanoate + 2 H2O <=> Glutamate + Ammonia (R01887, EC 3.5.5.1). Catalysed by nitrilase: GJR95_23500, GJR95_33280.
  L-Asparagine => L-Aspartate. L-Asparagine + H2O <=> L-Aspartate + Ammonia (R00485, EC 3.5.1.1). Catalysed by L-asparaginase: GJR95_17550.
  3-Cyano-L-alanine => gamma-Glutamyl-beta-cyanoalanine. 3-Cyano-L-alanine + L-Glutamate <=> gamma-Glutamyl-beta-cyanoalanine + H2O (R03970, EC 2.3.2.2). Catalysed by gamma-glutamyltranspeptidase / glutathione hydrolase: ggt (GJR95_00050), ggt (GJR95_09020), ggt (GJR95_22825).
  3-Aminopropiononitrile => gamma-Glutamyl-beta-aminopropiononitrile. 3-Aminopropiononitrile + L-Glutamate <=> gamma-Glutamyl-beta-aminopropiononitrile + H2O (R03971, EC 2.3.2.2). Catalysed by gamma-glutamyltranspeptidase / glutathione hydrolase: ggt.
  Dhurrin => (S)-4-Hydroxymandelonitrile. Dhurrin + H2O <=> (S)-4-Hydroxymandelonitrile + beta-D-Glucose (R10035, EC 3.2.1.21). Catalysed by beta-glucosidase: GJR95_35055, GJR95_37825, GJR95_37890; beta-glucosidase: GJR95_03590.
  Glycine <=> L-Serine. 5,10-Methylenetetrahydrofolate + Glycine + H2O <=> Tetrahydrofolate + L-Serine (R00945, EC 2.1.2.1). Catalysed by glycine hydroxymethyltransferase: GJR95_38355.
  Prunasin => Mandelonitrile. Prunasin + H2O <=> Mandelonitrile + D-Glucose (R02558, EC 3.2.1.21). Catalysed by beta-glucosidase: GJR95_35055, GJR95_37825, GJR95_37890; beta-glucosidase: GJR95_03590.
  Amygdalin => Prunasin. Prunasin + D-Glucose <=> Amygdalin + H2O (R02985, EC 3.2.1.21). Catalysed by beta-glucosidase: GJR95_35055, GJR95_37825, GJR95_37890; beta-glucosidase: GJR95_03590.
  Lotaustralin => (2R)-2-Hydroxy-2-methylbutanenitrile. Lotaustralin + H2O <=> (2R)-2-Hydroxy-2-methylbutanenitrile + beta-D-Glucose (R10039, EC 3.2.1.21). Catalysed by beta-glucosidase: GJR95_35055, GJR95_37825, GJR95_37890; beta-glucosidase: GJR95_03590.
  Linamarin => Acetone cyanohydrin. Linamarin + H2O <=> Acetone cyanohydrin + beta-D-Glucose (R10040, EC 3.2.1.21). Catalysed by beta-glucosidase: GJR95_35055, GJR95_37825, GJR95_37890; beta-glucosidase: GJR95_03590.

This pathway is Cyanoamino acid metabolism - Spirosoma endbachense.
KEGG pathway senf00460
Class: Metabolism > Metabolism of other amino acids
